Murein Biosynthesis in Sphingobacterium psychroaquaticum DSM 22418
Subsystem of EMBL GEMs Sphingobacterium psychroaquaticum DSM 22418, a genome-scale metabolic model of Sphingobacterium psychroaquaticum DSM 22418. It holds 13 reactions and 7 genes.
The model file names no subsystems; reactions are grouped by the subsystem or pathway that their identifiers have in BiGG, VMH, KEGG or MetaCyc, so a group may be only a fragment of its pathway.

1. N-Acetylneuraminate pyruvate-lyase, EC 2.5.1.56
   N-Acetyl-D-mannosamine + H2O + Phosphoenolpyruvate -> N-Acetylneuraminate + Phosphate  (cytosol)

2. Murein D,D-carboxypeptidase (murein5p3p) (periplasm), EC 3.4.16.4
   H2O + Two linked disacharide pentapeptide and tripeptide murein units (uncrosslinked, middle of chain) -> D-Alanine + Two linked disacharide tetrapeptide and tripeptide murein units (uncrosslinked, middle of chain)  (periplasm)
   Genes: WP_085471386.1 or WP_085472503.1

3. Murein L,D-carboxypeptidase (murein4p3p) (periplasm), EC 3.4.17.13
   H2O + Two linked disacharide tetrapeptide and tripeptide murein units (uncrosslinked, middle of chain) -> D-Alanine + Two linked disacharide tripeptide murein units (uncrosslinked, middle of chain)  (periplasm)

4. Murein polymerizing transglycosylase
   2 Undecaprenyl-diphospho-N-acetylmuramoyl-(N-acetylglucosamine)-L-ala-D-glu-meso-2,6-diaminopimeloyl-D-ala-D-ala [cytosol] -> 2 H+ [cytosol] + 2 Undecaprenyl diphosphate [cytosol] + Two linked disacharide pentapeptide murein units (uncrosslinked, middle of chain) [periplasm]
   Genes: WP_085471677.1 or WP_085472152.1 or WP_085474350.1

5. Murein crosslinking transpeptidase 1A:(A2pm->D-ala) (periplasm)
   Two linked disacharide pentapeptide murein units (uncrosslinked, middle of chain) -> D-Alanine + Two disacharide linked murein units, pentapeptide crosslinked tetrapeptide (A2pm->D-ala) (middle of chain)  (periplasm)
   Genes: WP_085471677.1 or WP_085474264.1

6. Murein D,D-carboxypeptidase (murein5px4p) (periplasm), EC 3.4.16.4
   H2O + Two disacharide linked murein units, pentapeptide crosslinked tetrapeptide (A2pm->D-ala) (middle of chain) -> D-Alanine + Two disacharide linked murein units, tetrapeptide corsslinked tetrapeptide (A2pm->D-ala) (middle of chain)  (periplasm)
   Genes: WP_085471386.1 or WP_085472503.1

7. Murein crosslinking transpeptidase 1B:(A2pm->A2pm) (periplasm)
   Two linked disacharide pentapeptide murein units (uncrosslinked, middle of chain) -> D-Alanyl-D-alanine + Two disacharide linked murein units, pentapeptide corsslinked tripeptide (A2pm->A2pm) (middle of chain)  (periplasm)
   Genes: WP_085471677.1 or WP_085474264.1

8. Murein D,D-carboxypeptidase (murein5p5p) (periplasm), EC 3.4.16.4
   H2O + Two linked disacharide pentapeptide murein units (uncrosslinked, middle of chain) -> D-Alanine + Two linked disacharide pentapeptide and tetrapeptide murein units (uncrosslinked, middle of chain)  (periplasm)
   Genes: WP_085471386.1 or WP_085472503.1

9. Murein D,D-carboxypeptidase (murein5p4p) (periplasm), EC 3.4.16.4
   H2O + Two linked disacharide pentapeptide and tetrapeptide murein units (uncrosslinked, middle of chain) -> D-Alanine + Two linked disacharide tetrapeptide murein units (uncrosslinked, middle of chain)  (periplasm)
   Genes: WP_085471386.1 or WP_085472503.1

10. Murein L,D-carboxypeptidase (murein4p4p) (periplasm), EC 3.4.17.13
   H2O + Two linked disacharide tetrapeptide murein units (uncrosslinked, middle of chain) -> D-Alanine + Two linked disacharide tetrapeptide and tripeptide murein units (uncrosslinked, middle of chain)  (periplasm)

11. Murein polymerizing transglycosylase 2 (three linked units)
   Undecaprenyl-diphospho-N-acetylmuramoyl-(N-acetylglucosamine)-L-ala-D-glu-meso-2,6-diaminopimeloyl-D-ala-D-ala [cytosol] + Two linked disacharide pentapeptide murein units (uncrosslinked, middle of chain) [periplasm] -> H+ [cytosol] + Undecaprenyl diphosphate [cytosol] + Three linked disacharide pentapeptide murein units (uncrosslinked, middle of chain) [periplasm]
   Genes: WP_085471677.1 or WP_085472401.1

12. Murein crosslinking transpeptidase 1A:(A2pm->D-ala) (periplasm)
   Three linked disacharide pentapeptide murein units (uncrosslinked, middle of chain) -> 2 D-Alanine + Three disacharide linked murein units (pentapeptide crosslinked tetrapeptide (A2pm->D-ala) tetrapeptide corsslinked tetrapeptide (A2pm->D-ala)) (middle of chain)  (periplasm)
   Genes: WP_085471677.1 or WP_085474264.1

13. Murein D,D-carboxypeptidase (murein5px4px4p) (periplasm), EC 3.4.16.4
   H2O + Three disacharide linked murein units (pentapeptide crosslinked tetrapeptide (A2pm->D-ala) tetrapeptide corsslinked tetrapeptide (A2pm->D-ala)) (middle of chain) -> D-Alanine + Three disacharide linked murein units (tetrapeptide crosslinked tetrapeptide (A2pm->D-ala) & tetrapeptide corsslinked tetrapeptide (A2pm->D-ala)) (middle of chain)  (periplasm)
   Genes: WP_085471386.1 or WP_085472503.1